A KEGG organism pathway
Organism: Anopheles coluzzii (Eukaryotes > Animals > Insects > Diptera)
Derived from the reference map by orthology, which does not show that the pathway is active here.
Only part of this genome's gene assignments is listed here.

[Genes]
* RpI12 (120949422): DNA-directed RNA polymerase I subunit RPA12 [K03000]
* RpI135 (120954868): DNA-directed RNA polymerase I subunit RPA2 [K03002; EC 2.7.7.6]
* Polr1F (120958577): DNA-directed RNA polymerase I subunit RPA43 [K03004]
* 120950084: DNA-directed RNA polymerase I subunit RPA49 [K03005]
* RpII215 (120954743): DNA-directed RNA polymerase II subunit RPB1 [K03006; EC 2.7.7.6]
* Rpb10 (120955306): DNA-directed RNA polymerases I, II, and III subunit RPABC5 [K03007]
* Rpb11 (120957308): DNA-directed RNA polymerase II subunit RPB11 [K03008]
* Rpb12 (120959541): DNA-directed RNA polymerases I, II, and III subunit RPABC4 [K03009]
* RpII140 (120961518): DNA-directed RNA polymerase II subunit RPB2 [K03010; EC 2.7.7.6]
* 120957763: DNA-directed RNA polymerase II subunit RPB3 [K03011]
* Polr2D (120952813): DNA-directed RNA polymerase II subunit RPB4 [K03012]
* Rpb5 (120957787): DNA-directed RNA polymerases I, II, and III subunit RPABC1 [K03013]
* RpII18 (120951243): DNA-directed RNA polymerases I, II, and III subunit RPABC2 [K03014]
* Rpb7 (120952590): DNA-directed RNA polymerase II subunit RPB7 [K03015]
* RpII15 (120959786): DNA-directed RNA polymerase II subunit RPB9 [K03017]
* Polr3A (120961222): DNA-directed RNA polymerase III subunit RPC1 [K03018; EC 2.7.7.6]
* Polr3K (120948277): DNA-directed RNA polymerase III subunit RPC11 [K03019]
* l(2)37Cg (120956834): DNA-directed RNA polymerases I and III subunit RPAC2 [K03020]
* RpIII128 (120956448): DNA-directed RNA polymerase III subunit RPC2 [K03021; EC 2.7.7.6]
* Polr3H (120955822): DNA-directed RNA polymerase III subunit RPC8 [K03022]
* Polr3C (120948857): DNA-directed RNA polymerase III subunit RPC3 [K03023]
* Polr3G (120958139): DNA-directed RNA polymerase III subunit RPC7 [K03024]
* Polr3F (120957628): DNA-directed RNA polymerase III subunit RPC6 [K03025]
* RpIIIC53 (120949340): DNA-directed RNA polymerase III subunit RPC4 [K03026]
* Polr1C (120957631): DNA-directed RNA polymerases I and III subunit RPAC1 [K03027]
* Polr3E (120949948): DNA-directed RNA polymerase III subunit RPC5 [K14721]

This pathway is RNA polymerase - Anopheles coluzzii.
KEGG pathway acoz03020
Class: Genetic Information Processing > Transcription
